A KEGG organism pathway
Organism: Wenzhouxiangella marina (Prokaryotes > Bacteria > other Gammaproteobacteria > Wenzhouxiangella)
Genes are placed on KEGG's reference pathway by orthology. The organism may not use every step.
Only part of this genome's gene assignments is listed here.

Reaction sequence 1:
1) L-Aspartate => 4-Phospho-L-aspartate. ATP + L-Aspartate <=> ADP + 4-Phospho-L-aspartate (R00480, EC 2.7.2.4). Catalysed by bifunctional aspartokinase / homoserine dehydrogenase 1: WM2015_2090; bifunctional diaminopimelate decarboxylase / aspartate kinase: WM2015_534.
2) 4-Phospho-L-aspartate => L-Aspartate 4-semialdehyde. L-Aspartate 4-semialdehyde + Orthophosphate + NADP+ <=> 4-Phospho-L-aspartate + NADPH + H+ (R02291, EC 1.2.1.11). Catalysed by aspartate-semialdehyde dehydrogenase: WM2015_2049.
3) L-Aspartate 4-semialdehyde <=> L-Homoserine. L-Homoserine + NAD+ <=> L-Aspartate 4-semialdehyde + NADH + H+ (R01773, EC 1.1.1.3). Catalysed by homoserine dehydrogenase: WM2015_1785; bifunctional aspartokinase / homoserine dehydrogenase 1: WM2015_2090. Alternatively: L-Homoserine + NADP+ <=> L-Aspartate 4-semialdehyde + NADPH + H+ (R01775, EC 1.1.1.3). Catalysed by homoserine dehydrogenase: WM2015_1785; bifunctional aspartokinase / homoserine dehydrogenase 1: WM2015_2090.
4) L-Homoserine => O-Phospho-L-homoserine. ATP + L-Homoserine <=> ADP + O-Phospho-L-homoserine (R01771, EC 2.7.1.39). Catalysed by homoserine kinase: WM2015_2091.
5) O-Phospho-L-homoserine => L-Threonine. O-Phospho-L-homoserine + H2O <=> L-Threonine + Orthophosphate (R01466, EC 4.2.3.1). Catalysed by threonine synthase: WM2015_2100.

Reaction sequence 2:
1) Glycine + Lipoylprotein <=> [Protein]-S8-aminomethyldihydrolipoyllysine + CO2 (R03425, EC 1.4.4.2). Catalysed by glycine cleavage system P protein (glycine dehydrogenase): WM2015_1520.
2) [Protein]-S8-aminomethyldihydrolipoyllysine + Tetrahydrofolate <=> Dihydrolipoylprotein + 5,10-Methylenetetrahydrofolate + Ammonia (R04125, EC 2.1.2.10). Catalysed by glycine cleavage system T protein (aminomethyltransferase): WM2015_417.
3) Dihydrolipoylprotein => Lipoylprotein. Dihydrolipoylprotein + NAD+ <=> Lipoylprotein + NADH + H+ (R03815, EC 1.8.1.4). Catalysed by dihydrolipoyl dehydrogenase: WM2015_1529, WM2015_2613, WM2015_48.
4) From the substrate of step 2: Glycine + Tetrahydrofolate => Ammonia + 5,10-Methylenetetrahydrofolate. Glycine + Tetrahydrofolate + NAD+ <=> 5,10-Methylenetetrahydrofolate + Ammonia + CO2 + NADH + H+ (R01221, EC 1.4.1.27). Catalysed by glycine cleavage system P protein (glycine dehydrogenase): WM2015_1520; dihydrolipoyl dehydrogenase: WM2015_1529, WM2015_2613, WM2015_48; glycine cleavage system T protein (aminomethyltransferase): WM2015_417; glycine cleavage system H protein: WM2015_350.

Reaction sequence 3:
1) L-Serine + L-Homocysteine => L-Cystathionine. L-Serine + L-Homocysteine <=> L-Cystathionine + H2O (R01290, EC 4.2.1.22). Catalysed by cystathionine beta-synthase: WM2015_2348.
2) L-Cystathionine <=> L-Cysteine. L-Cystathionine + H2O <=> L-Cysteine + Ammonia + 2-Oxobutanoate (R01001, EC 4.4.1.1). Catalysed by cystathionine gamma-lyase: WM2015_2411.

Reaction sequence 4 (genes listed for only part of it):
1) 3-Phospho-D-glycerate <=> 3-Phosphonooxypyruvate. 3-Phospho-D-glycerate + NAD+ <=> 3-Phosphonooxypyruvate + NADH + H+ (R01513, EC 1.1.1.95). Catalysed by D-3-phosphoglycerate dehydrogenase / 2-oxoglutarate reductase: WM2015_1692.
2) 3-Phosphonooxypyruvate <=> O-Phospho-L-serine. O-Phospho-L-serine + 2-Oxoglutarate <=> 3-Phosphonooxypyruvate + L-Glutamate (R04173, EC 2.6.1.52). Catalysed by phosphoserine aminotransferase: WM2015_1323.
3) O-Phospho-L-serine => L-Serine. Reaction R00582.

Further reactions:
  Glycine <=> L-Serine. 5,10-Methylenetetrahydrofolate + Glycine + H2O <=> Tetrahydrofolate + L-Serine (R00945, EC 2.1.2.1). Catalysed by glycine hydroxymethyltransferase: WM2015_2240.
  L-Serine => Pyruvate. L-Serine <=> Pyruvate + Ammonia (R00220, EC 4.3.1.17, 4.3.1.19). Catalysed by L-serine dehydratase: WM2015_2809; threonine dehydratase: WM2015_2476.
  L-Threonine <=> Glycine. L-Threonine <=> Glycine + Acetaldehyde (R00751, EC 4.1.2.48). Catalysed by threonine aldolase: WM2015_635.
  Glycine <=> L-2-Amino-3-oxobutanoic acid. Acetyl-CoA + Glycine <=> CoA + L-2-Amino-3-oxobutanoic acid (R00371, EC 2.3.1.29). Catalysed by glycine C-acetyltransferase: WM2015_1343.
  Glycine <=> L-Allothreonine. L-Allothreonine <=> Glycine + Acetaldehyde (R06171, EC 4.1.2.48). Catalysed by threonine aldolase: WM2015_635.
  L-Threonine => 2-Oxobutanoate. L-Threonine <=> 2-Oxobutanoate + Ammonia (R00996, EC 4.3.1.19). Catalysed by threonine dehydratase: WM2015_2476.
  L-Threonine => L-2-Amino-3-oxobutanoic acid. L-Threonine + NAD+ <=> L-2-Amino-3-oxobutanoic acid + NADH + H+ (R01465, EC 1.1.1.103). Catalysed by threonine 3-dehydrogenase: WM2015_1344.
  L-Serine <=> D-Serine (R00589, EC 5.1.1.10). Catalysed by amino-acid racemase: WM2015_3029.
  L-Serine => L-Cysteine. L-Serine + Hydrogen sulfide <=> L-Cysteine + H2O (R00891, EC 4.2.1.22). Catalysed by cystathionine beta-synthase: WM2015_2348.
  L-Serine => Phosphatidylserine. CDP-diacylglycerol + L-Serine <=> CMP + Phosphatidylserine (R01800, EC 2.7.8.8). Catalysed by CDP-diacylglycerol---serine O-phosphatidyltransferase: WM2015_446.
  L-Serine => L-Tryptophan. L-Serine + Indoleglycerol phosphate <=> L-Tryptophan + D-Glyceraldehyde 3-phosphate + H2O (R02722, EC 4.2.1.20). Catalysed by tryptophan synthase alpha chain: WM2015_2044; tryptophan synthase beta chain: WM2015_2045.
  D-Glycerate <=> Hydroxypyruvate. D-Glycerate + NAD+ <=> Hydroxypyruvate + NADH + H+ (R01388, EC 1.1.1.81). Catalysed by glyoxylate/hydroxypyruvate reductase: WM2015_1961.
  D-Glycerate <=> Hydroxypyruvate. D-Glycerate + NADP+ <=> Hydroxypyruvate + NADPH + H+ (R01392, EC 1.1.1.79, 1.1.1.81). Catalysed by glyoxylate/hydroxypyruvate reductase: WM2015_1961.
  2-Phospho-D-glycerate <=> 3-Phospho-D-glycerate (R01518, EC 5.4.2.12). Catalysed by 2,3-bisphosphoglycerate-independent phosphoglycerate mutase: WM2015_1600.

This pathway is Glycine, serine and threonine metabolism - Wenzhouxiangella marina.
KEGG pathway wma00260
Class: Metabolism > Amino acid metabolism

Modules complete in this genome:
  Cysteine biosynthesis, homocysteine + serine => cysteine (M00338)
  Threonine biosynthesis, aspartate => homoserine => threonine (M00018)
  Glycine cleavage system (M00621)
